Pathway: Citrate cycle (TCA cycle) - Terrilactibacillus sp. S3-3
KEGG pathway tei00020
Organism: Terrilactibacillus sp. S3-3 (Prokaryotes > Bacteria > Bacilli > Terrilactibacillus)
Derived from the reference map by orthology, which does not show that the pathway is active here.
Class: Metabolism > Carbohydrate metabolism

The citrate cycle (TCA cycle, Krebs cycle) is an important aerobic pathway for the final steps of the oxidation of carbohydrates and fatty acids. The cycle starts with acetyl-CoA, the activated form of acetate, derived from glycolysis and pyruvate oxidation for carbohydrates and from beta oxidation of fatty acids. The two-carbon acetyl group in acetyl-CoA is transferred to the four-carbon compound of oxaloacetate to form the six-carbon compound of citrate. In a series of reactions two carbons in citrate are oxidized to CO2 and the reaction pathway supplies NADH for use in the oxidative phosphorylation and other metabolic processes. The pathway also supplies important precursor metabolites including 2-oxoglutarate. At the end of the cycle the remaining four-carbon part is transformed back to oxaloacetate. According to the genome sequence data, many organisms seem to lack genes for the full cycle, but contain genes for specific segments.

## Reactions
- (S)-Malate <=> Oxaloacetate. (S)-Malate + NAD+ <=> Oxaloacetate + NADH + H+ (R00342, EC 1.1.1.37). Catalysed by malate dehydrogenase: mdh (QS257_07505).
- Pyruvate + Thiamin diphosphate => 2-(alpha-Hydroxyethyl)thiamine diphosphate. Pyruvate + Thiamin diphosphate <=> 2-(alpha-Hydroxyethyl)thiamine diphosphate + CO2 (R00014, EC 1.2.4.1). Catalysed by pyruvate dehydrogenase E1 component subunit alpha: pdhA (QS257_14360).
- 2-(alpha-Hydroxyethyl)thiamine diphosphate + Enzyme N6-(lipoyl)lysine <=> [Dihydrolipoyllysine-residue acetyltransferase] S-acetyldihydrolipoyllysine + Thiamin diphosphate (R03270, EC 1.2.4.1). Catalysed by pyruvate dehydrogenase E1 component subunit alpha: pdhA.

## Compounds on the reference map, across all species
Pyruvate; Acetyl-CoA; 2-Oxoglutarate; Oxaloacetate; Succinate; Thiamin diphosphate; Phosphoenolpyruvate; Succinyl-CoA; Fumarate; (S)-Malate; Citrate; Isocitrate; cis-Aconitate; 2-(alpha-Hydroxyethyl)thiamine diphosphate; Oxalosuccinate; 3-Carboxy-1-hydroxypropyl-ThPP; Enzyme N6-(lipoyl)lysine; Enzyme N6-(dihydrolipoyl)lysine; [Dihydrolipoyllysine-residue succinyltransferase] S-succinyldihydrolipoyllysine; [Dihydrolipoyllysine-residue acetyltransferase] S-acetyldihydrolipoyllysine

## Related pathways
- Glycolysis / Gluconeogenesis; Ascorbate and aldarate metabolism; Fatty acid biosynthesis; Fatty acid degradation; Oxidative phosphorylation; Arginine biosynthesis; Alanine, aspartate and glutamate metabolism; Valine, leucine and isoleucine degradation; D-Amino acid metabolism; Glyoxylate and dicarboxylate metabolism
